Hyaluronan biosynthesis in Oreocharis arfaki

Class: Glycan biosynthesis. Proteins placed by automatic annotation (unreviewed entries).

Member: hyaluronan synthase (EC 2.4.1.212). Genes: Has2 (OREARF_R06906, A0A7K6KI92)
  [hyaluronan](n) + UDP-N-acetyl-alpha-D-glucosamine = N-acetyl-beta-D-glucosaminyl-(1->4)-[hyaluronan](n) + UDP + H(+) [RHEA:20465]
  N-acetyl-beta-D-glucosaminyl-(1->4)-[hyaluronan](n) + UDP-alpha-D-glucuronate = [hyaluronan](n+1) + UDP + H(+) [RHEA:12528]
